A KEGG organism pathway
Organism: Rhizorhabdus dicambivorans (Prokaryotes > Bacteria > Alphaproteobacteria > Rhizorhabdus)
Projected from a reference pathway through KEGG orthologs, so not all of it need apply to this organism.

Reaction sequence 1 (genes listed for only part of it):
1) D-Glucose 1-phosphate => dTDP-glucose. dTTP + D-Glucose 1-phosphate <=> Diphosphate + dTDP-glucose (R02328, EC 2.7.7.24). Catalysed by glucose-1-phosphate thymidylyltransferase: rfbA (CMV14_06320).
2) dTDP-glucose => dTDP-4-oxo-6-deoxy-D-glucose. Reaction R06513. No gene is listed for this step.
3) dTDP-4-oxo-6-deoxy-D-glucose <=> dTDP-4-dehydro-beta-L-rhamnose (R06514, EC 5.1.3.13). Catalysed by dTDP-4-dehydrorhamnose 3,5-epimerase: rfbC (CMV14_06225).
4) dTDP-4-dehydro-beta-L-rhamnose => dTDP-6-deoxy-beta-L-talose. Reaction R10190 or R02776. No gene is listed for this step.

The pathway described above: Polyketide sugar unit biosynthesis - Rhizorhabdus dicambivorans
KEGG pathway rdi00523
Class: Metabolism > Metabolism of terpenoids and polyketides
